# Folate transport and metabolism - Tessaracoccus lapidicaptus
KEGG pathway tla04981
Organism: Tessaracoccus lapidicaptus (Prokaryotes > Bacteria > Actinomycetota > Tessaracoccus)
Projected from a reference pathway through KEGG orthologs, so not all of it need apply to this organism.
Class: Organismal Systems > Digestive system

Genes:
* TLA_TLA_01017: 5-formyltetrahydrofolate cyclo-ligase [K01934; EC 6.3.3.2]
* folA (TLA_TLA_00760): Dihydrofolate reductase [K00287; EC 1.5.1.3]
* glyA (TLA_TLA_01072): Serine hydroxymethyltransferase [K00600; EC 2.1.2.1]
* thyA (TLA_TLA_00762): Thymidylate synthase [K00560; EC 2.1.1.45]
* metH (TLA_TLA_00167): Methionine synthase [K00548; EC 2.1.1.13]
